Organism: Roseivirga echinicomitans. Proteins placed by automatic annotation (unreviewed entries).

Sub-pathway: phosphatidylethanolamine from CDP-diacylglycerol
Step 2 of 2: phosphatidylserine decarboxylase (EC 4.1.1.65). Genes: psd (AWN68_00250, A0A150XWZ6)
  a 1,2-diacyl-sn-glycero-3-phospho-L-serine + H(+) = a 1,2-diacyl-sn-glycero-3-phosphoethanolamine + CO2 [RHEA:20828]

Pathway: phosphatidylethanolamine biosynthesis (phospholipid metabolism) in Roseivirga echinicomitans.
